Protoporphyrin-IX biosynthesis in Christiangramia fulva

Class: Porphyrin-containing compound metabolism. Proteins placed by automatic annotation (unreviewed entries).

Sub-pathway: 5-aminolevulinate from L-glutamyl-tRNA(Glu)
Step 1 of 2: glutamyl-tRNA reductase (EC 1.2.1.70). Genes: hemA (C7S20_06290, A0A2R3Z3Q3)
  (S)-4-amino-5-oxopentanoate + tRNA(Glu) + NADP(+) = L-glutamyl-tRNA(Glu) + NADPH + H(+) [RHEA:12344]
Step 2 of 2: glutamate-1-semialdehyde 2,1-aminomutase (EC 5.4.3.8). Genes: hemL (C7S20_08850, A0A2R3Z537)
  (S)-4-amino-5-oxopentanoate = 5-aminolevulinate [RHEA:14265]

Sub-pathway: coproporphyrinogen-III from 5-aminolevulinate
Step 1 of 4: porphobilinogen synthase (EC 4.2.1.24). Genes: C7S20_06255 (A0A2R3Z3Q4)
  2 5-aminolevulinate = porphobilinogen + 2 H2O + H(+) [RHEA:24064]
Step 4 of 4: uroporphyrinogen decarboxylase (EC 4.1.1.37). Genes: hemE (C7S20_06275, A0A2R3Z3R9)
  uroporphyrinogen III + 4 H(+) = coproporphyrinogen III + 4 CO2 [RHEA:19865]

Sub-pathway: protoporphyrinogen-IX from coproporphyrinogen-III (AdoMet route)
Step 1 of 1: coproporphyrinogen dehydrogenase (EC 1.3.98.3). Genes: hemN (C7S20_03370, A0A2R3Z2A7)
  coproporphyrinogen III + 2 S-adenosyl-L-methionine = protoporphyrinogen IX + 2 5'-deoxyadenosine + 2 L-methionine + 2 CO2 [RHEA:15425]

Sub-pathway: protoporphyrin-IX from protoporphyrinogen-IX
Step 1 of 1. Genes: C7S20_06320 (A0A2R3Z3R1)
  protoporphyrinogen IX + 3 A = protoporphyrin IX + 3 AH2 [RHEA:62000]
